L-phenylalanine biosynthesis in Bellilinea caldifistulae

Class: Amino-acid biosynthesis. Proteins placed by automatic annotation (unreviewed entries).

Sub-pathway: phenylpyruvate from prephenate
Step 1 of 1: prephenate dehydratase (EC 4.2.1.51). Genes: pheA (AC812_05300, A0A0N8GN01)
  prephenate + H(+) = 3-phenylpyruvate + CO2 + H2O [RHEA:21648]
